Organism: Solanum lycopersicum
Source: MapMan bin assignment (PLAZA 5.0)

Genes assigned to this bin (1):
- LOC101253565 (nuclear pore complex protein NUP54)

MapMan bin: Protein translocation > nucleus > nucleocytoplasmic transport > nuclear pore complex (NPC) > central subcomplex > nucleoporin (NUP54)
Identifier: 23.5.1.1.6.4
Parent bin: Protein translocation > nucleus > nucleocytoplasmic transport > nuclear pore complex (NPC) > central subcomplex
